EMBL GEMs Afipia clevelandensis ATCC 49720, a genome-scale metabolic model of Afipia clevelandensis ATCC 49720: subsystems with one or two reactions
The model file names no subsystems; reactions are grouped by the subsystem or pathway that their identifiers have in BiGG, VMH, KEGG or MetaCyc, so a group may be only a fragment of its pathway.

Benzoate degradation
1. 3-oxoadipyl-CoA thiolase, EC 2.3.1.174
   Coenzyme A + 3-Oxoadipyl-CoA => Acetyl-CoA + Succinyl-CoA  (cytosol)
   Genes: WP_002713685.1 or WP_002713703.1 or WP_002714657.1

Aminosugars metabolism
1. Phosphoacetylglucosamine mutase, EC 5.4.2.3
   N-Acetyl-D-glucosamine 6-phosphate <=> N-Acetyl-D-glucosamine 1-phosphate  (cytosol)

Carbohydrate Metabolism
1. Acetolactate decarboxylase, EC 4.1.1.5
   (S)-2-Acetolactate + H+ => CO2 + R Acetoin  (cytosol)

Pyruvate Met
1. Acylphosphatase (2), EC 3.6.1.7
   Acetyl phosphate + H2O => Acetate + H+ + Phosphate  (cytosol)
   Genes: WP_002712215.1

Nucleotides and nucleic acids
1. Deoxycytidine kinase, EC 2.7.1.145, 2.7.1.213, 2.7.1.74
   ATP + Deoxycytidine => ADP + DCMP + H+  (cytosol)
2. Phosphoribosylformylglycinamidine synthase, EC 6.3.5.3
   ATP + N2-Formyl-N1-(5-phospho-D-ribosyl)glycinamide + L-Glutamine + H2O => ADP + 2-(Formamido)-N1-(5-phospho-D-ribosyl)acetamidine + L-Glutamate + 2 H+ + Phosphate  (cytosol)
   Genes: WP_002712474.1 and WP_002712475.1 and WP_040301892.1

Coenzymes and prosthetic groups
1. 4 amino 5 hydroxymethyl 2 methylpyrimidine synthetase
   5-amino-1-(5-phospho-D-ribosyl)imidazole + H2O => 4-Amino-5-hydroxymethyl-2-methylpyrimidine + Glycolaldehyde + 0.5 O2 + Phosphate  (cytosol)
   Genes: WP_002712938.1

IMP Biosynthesis
1. Phosphoribosylaminoimidazole carboxylase, EC 4.1.1.21
   5-amino-1-(5-phospho-D-ribosyl)imidazole + CO2 <=> 5-amino-1-(5-phospho-D-ribosyl)imidazole-4-carboxylate + H+  (cytosol)

Stickland Reaction
1. D-alanine transaminase, EC 2.6.1.21
   2-Oxoglutarate + D-Alanine <=> D-Glutamate + Pyruvate  (cytosol)
   Genes: WP_002711840.1

Glycerolipid metabolism
1. Alcohol dehydrogenase  glycerol  NADP, EC 1.1.1.72
   D-Glyceraldehyde + H+ + Nicotinamide adenine dinucleotide phosphate - reduced => Glycerol + Nicotinamide adenine dinucleotide phosphate  (cytosol)
   Genes: WP_002713176.1
2. D-Glyceraldehyde dehydrogenase, EC 1.2.1.3
   D-Glyceraldehyde + H2O + Nicotinamide adenine dinucleotide => (R)-Glycerate + 2 H+ + Nicotinamide adenine dinucleotide - reduced  (cytosol)
   Genes: WP_002714589.1 or WP_085946813.1

Redox Metabolism
1. Peroxidase (multiple substrates), EC 1.11.1.7
   Hydrogen peroxide + Methanol => Formaldehyde + 2 H2O  (cytosol)
   Genes: WP_002714081.1
2. Aldehyde dehydrogenase  formaldehyde  NAD, EC 1.2.1.46
   Formaldehyde + H2O + Nicotinamide adenine dinucleotide => Formate + 2 H+ + Nicotinamide adenine dinucleotide - reduced  (cytosol)
   Genes: WP_002712822.1 or WP_085946813.1

Tryptophan metabolism
1. Aldehyde dehydrogenase (indole-3-acetaldehyde, NAD), EC 1.2.1.3
   H2O + Nicotinamide adenine dinucleotide + Indole 3 acetaldehyde => 2 H+ + Nicotinamide adenine dinucleotide - reduced + Indole 3 acetate  (cytosol)
   Genes: WP_002714589.1
2. Tryptophan transaminase, EC 2.6.1.27
   2-Oxoglutarate + L-Tryptophan <=> L-Glutamate + Indolepyruvate  (cytosol)
   Genes: WP_002714631.1

Phenylalanine, tyrosine and tryptophan biosynthesis
1. Anthranilate synthase 2, EC 4.1.3.27
   Chorismate + Ammonium => Anthranilate + H+ + H2O + Pyruvate  (cytosol)

Urea cycle/amino group metabolism
1. Arginase, EC 3.5.3.1
   L-Arginine + H2O => Ornithine + Urea  (cytosol)
   Genes: WP_002712734.1

Alternate Carbon and Nitrogen source, Amines and Polyamines Metabolism
1. Betaine-aldehyde dehydrogenase, EC 1.2.1.8
   Betaine aldehyde + H2O + Nicotinamide adenine dinucleotide phosphate => Glycine betaine + 2 H+ + Nicotinamide adenine dinucleotide phosphate - reduced  (cytosol)

Other Amino Acid Metabolism
1. Choline dehydrogenase, EC 1.1.1.1
   Choline + Nicotinamide adenine dinucleotide => Betaine aldehyde + H+ + Nicotinamide adenine dinucleotide - reduced  (cytosol)
   Genes: WP_002713042.1 or WP_002714588.1
2. D amino acid oxidase, EC 1.4.3.3
   D-Alanine + H2O + O2 => Hydrogen peroxide + Ammonium + Pyruvate  (cytosol)
   Genes: WP_002712933.1

Purine metabolism
1. Deoxyadenosine kinase, EC 2.7.1.76
   ATP + Deoxyadenosine => ADP + DAMP + H+  (cytosol)

Folate biosynthesis
1. Dihydroneopterin aldolase
   Dihydroneopterin => Glycolaldehyde + 2 Amino 4 hydroxy 6 hydroxymethyl 7 8 dihydropteridine  (cytosol)
2. Dihydropteroate synthase
   4-Aminobenzoate + 2 Amino 4 hydroxy 6 hydroxymethyl 7 8 dihydropteridine => Dihydropteroate + H2O  (cytosol)
   Genes: WP_002711172.1

Phenylacetyl-CoA pathway
1. 1,2-Dihydroxy-1,2-dihydrophenylacetyl-CoA Hydratase/Isomerase/Ketothiolase complex
   Coenzyme A + 2 H2O + 1,2-Dihydroxy-1,2-dihydrophenylacetyl-CoA => (3S)-3-Hydroxyadipyl-CoA + Acetyl-CoA + H+ + H2  (cytosol)
   Genes: WP_002711908.1 and WP_002711912.1 and WP_002714657.1

Pyrimidine catabolism
1. Dihydropyrimidinase (5,6-dihydrouracil), EC 3.5.2.2
   5,6-dihydrouracil + H2O => H+ + N-Carbamoyl-beta-alanine  (cytosol)
2. B-ureidopropionase, EC 3.5.1.6
   2 H+ + H2O + N-Carbamoyl-beta-alanine => Beta-Alanine + CO2 + Ammonium  (cytosol)
   Genes: WP_002711027.1

Riboflavin metabolism
1. GTP cyclohydrolase II
   GTP + 3 H2O => Formate + 2 H+ + Diphosphate + 2 5 Diamino 6 hydroxy 4 5 phosphoribosylamino pyrimidine  (cytosol)
   Genes: WP_002714765.1
2. Diaminohydroxyphosphoribosylaminopyrimidine deaminase
   H+ + H2O + 2 5 Diamino 6 hydroxy 4 5 phosphoribosylamino pyrimidine => 5-Amino-6-(5'-phosphoribosylamino)uracil + Ammonium  (cytosol)

Methane metabolism
1. Formate dehydrogenase, EC 1.2.1.2
   Formate + Nicotinamide adenine dinucleotide => CO2 + Nicotinamide adenine dinucleotide - reduced  (cytosol)
   Genes: (WP_002713728.1 and WP_002714922.1) or (WP_002714922.1 and WP_002715002.1) or (WP_002714919.1 and WP_002714920.1 and WP_002714921.1 and WP_002714923.1)

Wood Ljungadhl Pathway
1. Formate Dehydrogenase(Ferredoxin dependent)
   CO2 + H+ + Ferredoxin (reduced form 4:2) => Formate + Ferredoxin (oxidized form 4:2)  (cytosol)
   Genes: WP_002715002.1

Putative Transporters
1. D-galactarte transport via proton symport, reversible
   D-Galactarate [extracellular space] + H+ [extracellular space] <=> D-Galactarate [cytosol] + H+ [cytosol]
2. 3-phenylpropionate transport via proton symport, reversible
   H+ [extracellular space] + Phenylpropanoate [extracellular space] <=> H+ [cytosol] + Phenylpropanoate [cytosol]
   Genes: WP_081602393.1

Galactose metabolism
1. Galactose 1 phosphate uridylyltransferase, EC 2.7.7.64
   Alpha-D-Galactose 1-phosphate + H+ + UTP <=> Diphosphate + UDPgalactose  (cytosol)
2. Raffinose galactohydrolase, EC 3.2.1.22
   H2O + Raffinose => D-Galactose + Sucrose  (cytosol)

Glycine, serine and threonine metabolism
1. Glycine-cleavage complex, EC 1.4.4.2
   Glycine + H+ + Lipoylprotein => CO2 + S Aminomethyldihydrolipoylprotein  (cytosol)
   Genes: WP_002712489.1
2. Dihydrolipoamide dehydrogenase
   Nicotinamide adenine dinucleotide + Dihydrolipoyl carrier protein LarG => H+ + Nicotinamide adenine dinucleotide - reduced + Lipoyl carrier protein LarG  (cytosol)

One carbon pool by folate
1. Glycine cleavage complex, EC 2.1.2.10
   5,6,7,8-Tetrahydrofolate + S Aminomethyldihydrolipoylprotein => 5,10-Methylenetetrahydrofolate + Ammonium + Dihydrolipolprotein  (cytosol)

Glyoxylate and dicarboxylate metabolism
1. Glycolate oxidase, EC 1.1.3.15
   Glycolate + O2 => Glyoxylate + Hydrogen peroxide  (cytosol)
   Genes: WP_002712788.1 or (WP_002713027.1 and WP_002713028.1 and WP_002713448.1)
2. Glyoxylate oxidase
   Glyoxylate + H2O + Nicotinamide adenine dinucleotide => 2 H+ + Nicotinamide adenine dinucleotide - reduced + Oxalate  (cytosol)
   Genes: WP_085946813.1

Calvin cycle/Pentose phosphate pathway
1. Glyoxalase I; Ni-dependent, EC 4.4.1.5
   (R)-S-Lactoylglutathione <=> Reduced glutathione + Methylglyoxal  (cytosol)
   Genes: WP_002711894.1

Glutathione metabolism
1. Glutathione peridoxase, EC 1.11.1.9
   2 Reduced glutathione + Hydrogen peroxide => Oxidized glutathione + 2 H2O  (cytosol)
   Genes: WP_002711534.1 or WP_002712992.1 or WP_002714187.1
2. Glutathione hydralase (periplasmic), EC 3.4.19, 3.4.19.13
   Reduced glutathione + H2O => Cys-Gly + L-Glutamate  (cytosol)

Terpenoid backbone biosynthesis
1. Hydroxymethylglutaryl-CoA lyase, EC 4.1.3.4
   Hydroxymethylglutaryl CoA => Acetoacetate + Acetyl-CoA  (cytosol)
   Genes: WP_002711884.1

Energy Metabolism
1. Ferredoxin NADPH linked hydrogenase
   2 H2 + Nicotinamide adenine dinucleotide phosphate + Ferredoxin (oxidized form 4:2) <=> 3 H+ + Nicotinamide adenine dinucleotide phosphate - reduced + Ferredoxin (reduced form 4:2)  (cytosol)
2. NADH dehydrogenase
   3 H+ [cytosol] + Nicotinamide adenine dinucleotide - reduced [cytosol] + Ubiquinone [cytosol] => Nicotinamide adenine dinucleotide [cytosol] + 2 H+ [extracellular space] + Ubiquinol [cytosol]
   Genes: WP_002715001.1

Pyrimidine metabolism
1. ITP:cytidine 5'-phosphotransferase, EC 2.7.1.48
   Cytidine + ITP => CMP + H+ + IDP  (cytosol)
2. Nucleoside-triphosphatase (UTP), EC 3.6.1.5
   H2O + UTP => H+ + Phosphate + UDP  (cytosol)
   Genes: WP_002713530.1

Anaplerotic Pathway
1. Lactate dehydrogenase
   Menaquinol 8 + 2 Pyruvate + Dihydrolipoyl carrier protein LarG <=> 2 D-Lactate + Menaquinone 8 + Lipoyl carrier protein LarG  (cytosol)

Starch and sucrose metabolism
1. Alpha glucosidase, EC 3.2.1.20
   H2O + Maltose => 2 D-Glucose  (cytosol)
   Genes: WP_002711824.1

Inositol phosphate metabolism
1. Myo Inositol 1 phosphate synthase, EC 5.5.1.4
   D-Glucose 6-phosphate => 1D-myo-Inositol 1-phosphate  (cytosol)

Inositol Metabolism
1. Methylmalonate-semialdehyde dehydrogenase (malonic semialdehyde), EC 1.2.1.27
   Coenzyme A + Malonate semialdehyde + Nicotinamide adenine dinucleotide => Acetyl-CoA + CO2 + Nicotinamide adenine dinucleotide - reduced  (cytosol)
   Genes: WP_002711408.1

Nicotinate and nicotinamide metabolism
1. NAPRTase, EC 2.4.2.11
   H+ + Nicotinate + 5-Phospho-alpha-D-ribose 1-diphosphate => Nicotinate D-ribonucleotide + Diphosphate  (cytosol)
   Genes: WP_002710924.1

Channel-type facilitator
1. Nitrite transport, extracellular
   Nitrite [cytosol] => Nitrite [extracellular space]
   Genes: WP_002712146.1

Other
1. Ammomnium proton dissociation
   H+ + Ammonia <=> Ammonium  (cytosol)
   Genes: none (spontaneous)

Biomass and maintenance functions
1. Nucleoside-triphosphatase (ATP), EC 3.6.4.9
   ATP + H2O => ADP + H+ + Phosphate  (cytosol)
   Genes: WP_002713452.1 or WP_002713856.1
2. ATP maintenance requirement, EC 3.6.1.15, 3.6.1.3, 3.6.1.5
   ATP + H2O => ADP + H+ + Phosphate  (cytosol)
   Genes: none (spontaneous)

Gluconeogenesis
1. Pyruvate dehydrogenase (lipoamide), EC 1.2.4.1
   H+ + Pyruvate + Lipoamide => CO2 + S-Acetyldihydrolipoamide  (cytosol)
   Genes: WP_002711657.1
2. Pyruvate dehydrogenase (dihydrolipoamide) reversible, EC 2.3.1.12
   Coenzyme A + S-Acetyldihydrolipoamide <=> Acetyl-CoA + Dihydrolipoamide  (cytosol)

Phenylalanine metabolism
1. Phenylacetyl-CoA oxygenase/reductase
   H2 + O2 + Phenylacetyl-CoA => 1,2-Dihydroxy-1,2-dihydrophenylacetyl-CoA  (cytosol)

Respiration
1. Polyphosphate kinase
   ATP + Diphosphate => ADP + Inorganic triphosphate  (cytosol)
   Genes: WP_002711518.1 or WP_002712848.1
2. Polyphosphate kinase
   ATP + Phosphate => ADP + Diphosphate  (cytosol)
   Genes: WP_002712848.1

Pentose and glucuronate interconversions
1. Ribitol transport in via proton symporter
   H+ [extracellular space] + Ribitol [extracellular space] => H+ [cytosol] + Ribitol [cytosol]
2. Ribitol dehydrogenase, EC 1.1.1.56
   Nicotinamide adenine dinucleotide + Ribitol <=> H+ + Nicotinamide adenine dinucleotide - reduced + D-Ribulose  (cytosol)
   Genes: WP_002714018.1

Secondary transporters
1. D sorbitol transport in via proton symport
   H+ [extracellular space] + D-Sorbitol [extracellular space] => H+ [cytosol] + D-Sorbitol [cytosol]

Alanine, aspartate and glutamate metabolism
1. Serine-pyruvate aminotransferase, EC 2.6.1.51
   Pyruvate + L-Serine <=> L-Alanine + Hydroxypyruvate  (cytosol)
   Genes: WP_002712786.1

Oxidoreduction of electron transfer metabolites
1. Succinyl-coA reductase (NADPH), EC 1.2.1.76
   H+ + Nicotinamide adenine dinucleotide phosphate - reduced + Succinyl-CoA <=> Coenzyme A + Nicotinamide adenine dinucleotide phosphate + Succinic semialdehyde  (cytosol)
   Genes: WP_002715022.1

SUCC transport
1. Succinate transport via ABC system
   ATP [cytosol] + H2O [cytosol] + Succinate [extracellular space] => ADP [cytosol] + H+ [cytosol] + Phosphate [cytosol] + Succinate [cytosol]
   Genes: WP_002712845.1

Cofactor and Prosthetic Group Metabolism
1. Hydrogen peroxide reductase (thioredoxin), EC 1.11.1.16
   Hydrogen peroxide + Reduced thioredoxin => 2 H2O + Oxidized thioredoxin  (cytosol)
   Genes: (WP_002711966.1 and WP_002713801.1) or (WP_002711966.1 and WP_002713936.1) or (WP_002711966.1 and WP_002714060.1)

ATP-driven transport
1. L-threonine transport via ABC system
   ATP [cytosol] + H2O [cytosol] + L-Threonine [extracellular space] => ADP [cytosol] + H+ [cytosol] + Phosphate [cytosol] + L-Threonine [cytosol]
   Genes: WP_002712444.1 and WP_002712446.1 and WP_002712447.1 and WP_002712762.1 and WP_085946837.1

Aminosugar metabolism
1. UDP-N-acetyl-D-glucosamine 2-epimerase (Hydrolysis), EC 5.1.3.7
   H2O + UDP-N-acetyl-D-glucosamine => N-Acetyl-D-mannosamine + H+ + UDP  (cytosol)
   Genes: WP_002712694.1

UREA CYCLE
1. Urease, EC 3.5.1.5
   2 H+ + H2O + Urea => CO2 + 2 Ammonium  (cytosol)
   Genes: (WP_002714442.1 and WP_002714443.1 and WP_002714444.1) or (WP_002714441.1 and WP_002714442.1 and WP_002714443.1 and WP_002714444.1 and WP_002714447.1 and WP_002714449.1 and WP_040302151.1)

Transport, ABC system
1. Urea transport via ABC system (periplasm)
   ATP [cytosol] + H2O [cytosol] + Urea [periplasm] => ADP [cytosol] + H+ [cytosol] + Phosphate [cytosol] + Urea [cytosol]
   Genes: WP_002712833.1 and WP_002714439.1 and WP_002714440.1 and WP_002715055.1 and WP_002715057.1